# Photosynthesis > photophosphorylation > photosystem II > assembly > membrane fusion protein (VIPP)

Organism: Panicum hallii
Source: MapMan bin assignment (PLAZA 5.0)

Genes assigned to this bin (1):
- Pahal.5G058400

Identifier: 1.1.1.3.24
Parent bin: Photosynthesis > photophosphorylation > photosystem II > assembly
